Phenylacetate degradation in Bradyrhizobium neotropicale

Class: Aromatic compound metabolism. Proteins placed by automatic annotation (unreviewed entries).

Member: phenylacetate--CoA ligase (EC 6.2.1.30). Genes: AXW67_24080 (A0A176YU67)
  2-phenylacetate + ATP + CoA = phenylacetyl-CoA + AMP + diphosphate [RHEA:20956]
